Organism: Microbacter margulisiae. Proteins placed by automatic annotation (unreviewed entries).

Member: mannonate dehydratase (EC 4.2.1.8). Genes: uxuA (FHX64_002333, A0A7W5H2T9)
  D-mannonate = 2-dehydro-3-deoxy-D-gluconate + H2O [RHEA:20097]
Member: glucuronate isomerase (EC 5.3.1.12). Genes: uxaC (FHX64_000995, A0A7W5DPY4)
  aldehydo-D-galacturonate = keto-D-tagaturonate [RHEA:27702]
  D-glucuronate = D-fructuronate [RHEA:13049]

Pathway: pentose and glucuronate interconversion (carbohydrate metabolism) in Microbacter margulisiae.
